1-deoxy-D-xylulose 5-phosphate biosynthesis in Pseudoponticoccus marisrubri

Class: Metabolic intermediate biosynthesis. Proteins placed by automatic annotation (unreviewed entries).

Sub-pathway: 1-deoxy-D-xylulose 5-phosphate from D-glyceraldehyde 3-phosphate and pyruvate
Step 1 of 1: 1-deoxy-D-xylulose-5-phosphate synthase (EC 2.2.1.7). Genes: dxs (AVJ23_14755, A0A0W7WHG6), dxs (AVJ23_02925, A0A0W7WQ25)
  D-glyceraldehyde 3-phosphate + pyruvate + H(+) = 1-deoxy-D-xylulose 5-phosphate + CO2 [RHEA:12605]
